Organism: Ceratophyllum demersum
Source: MapMan bin assignment (PLAZA 5.0)

Genes assigned to this bin (3):
- CDE02G1586
- CDE10G0048
- CDE10G0711

MapMan bin: Chromatin organisation > post-translational histone modification > histone acetylation > NuA4 histone acetyltransferase complex > Piccolo module > methylation reader component ING1
Identifier: 12.3.1.1.1.4
Parent bin: Chromatin organisation > post-translational histone modification > histone acetylation > NuA4 histone acetyltransferase complex > Piccolo module
